Protoheme biosynthesis in Flavobacterium johnsoniae UW101

Class: Porphyrin-containing compound metabolism. Proteins placed by automatic annotation (unreviewed entries).

Sub-pathway: protoheme from protoporphyrin-IX
Step 1 of 1: protoporphyrin ferrochelatase (EC 4.98.1.1); coproporphyrin ferrochelatase (EC 4.99.1.9). Genes: hemH (Fjoh_0939, A5FLE0)
  heme b + 2 H(+) = protoporphyrin IX + Fe(2+) [RHEA:22584]
  Fe-coproporphyrin III + 2 H(+) = coproporphyrin III + Fe(2+) [RHEA:49572]
